Organism: Leptothrix cholodnii SP-6, genome GCF_000019785.1 (Betaproteobacteria); 11 of 11 orthologous groups of one pathway present.

- IlvA, Threonine deaminase (COG1171; EC 4.3.1.19): LCHO_RS17030 (WP_050757394.1, 533 aa)
  L-threonine = 2-oxobutanoate + NH4(+)
- IlvB, Acetolactate synthase large subunit (COG0028; EC 2.2.1.6): LCHO_RS14480 (WP_012347912.1, 592 aa)
  2 pyruvate + H(+) = (2S)-2-acetolactate + CO2
- IlvH, Acetolactate synthase small subunit (COG0440; EC 2.2.1.6): LCHO_RS14475 (WP_012347911.1, 163 aa)
  2 pyruvate + H(+) = (2S)-2-acetolactate + CO2
- IlvC, Ketol-acid reductoisomerase (COG0059; EC 1.1.1.86): LCHO_RS14470 (WP_012347910.1, 338 aa)
  (1) (2R)-2,3-dihydroxy-3-methylbutanoate + NADP(+) = (2S)-2-acetolactate + NADPH + H(+). (2) (2R,3R)-2,3-dihydroxy-3-methylpentanoate + NADP(+) = (S)-2-ethyl-2-hydroxy-3-oxobutanoate + NADPH + H(+)
- IlvD, Dihydroxyacid dehydratase (COG0129; EC 4.2.1.9): LCHO_RS07430 (WP_012346520.1, 560 aa), LCHO_RS12270 (WP_012347478.1, 593 aa), LCHO_RS14610 (WP_012347938.1, 614 aa)
  (2R)-2,3-dihydroxy-3-methylbutanoate = 3-methyl-2-oxobutanoate + H2O
- LeuA, Isopropylmalate synthase (COG0119; EC 2.3.3.13): LCHO_RS00180 (WP_012345074.1, 312 aa), LCHO_RS02210 (WP_012345475.1, 314 aa), LCHO_RS02245 (WP_012345482.1, 312 aa), LCHO_RS06825 (WP_012346396.1, 384 aa), LCHO_RS10605 (WP_012347142.1, 306 aa), LCHO_RS14455 (WP_012347907.1, 513 aa), LCHO_RS14460 (WP_050757507.1, 569 aa), LCHO_RS16650 (WP_012348345.1, 345 aa)
  3-methyl-2-oxobutanoate + acetyl-CoA + H2O = (2S)-2-isopropylmalate + CoA + H(+)
- LeuC, 3-isopropylmalate dehydratase large subunit (COG0065; EC 4.2.1.33): LCHO_RS08355 (WP_012346703.1, 474 aa)
  (2R,3S)-3-isopropylmalate = (2S)-2-isopropylmalate
- LeuD, 3-isopropylmalate dehydratase small subunit (COG0066; EC 4.2.1.33): LCHO_RS08360 (WP_012346704.1, 215 aa)
  (2R,3S)-3-isopropylmalate = (2S)-2-isopropylmalate
- IlvE, Branched-chain amino acid aminotransferase (COG0115; EC 2.6.1.42): LCHO_RS03255 (WP_012345688.1, 629 aa), LCHO_RS06490 (WP_043703953.1, 307 aa), LCHO_RS21105 (WP_012349230.1, 303 aa)
  L-leucine + 2-oxoglutarate = 4-methyl-2-oxopentanoate + L-glutamate
- AspB, Alanine aminotransferase (COG0436; EC 2.6.1.2): LCHO_RS00415 (WP_043703666.1, 405 aa), LCHO_RS07455 (WP_012346525.1, 388 aa), LCHO_RS10165 (WP_012347053.1, 409 aa), LCHO_RS12560 (WP_012347536.1, 407 aa), LCHO_RS13015 (WP_012347621.1, 396 aa), LCHO_RS14705 (WP_012347957.1, 396 aa)
  L-alanine + 2-oxoglutarate = pyruvate + L-glutamate
- TyrB, Aromatic amino acid transferase (COG1448; EC 2.6.1.57): LCHO_RS04615 (WP_012345958.1, 398 aa), LCHO_RS05260 (WP_012346082.1, 398 aa)
  an aromatic L-alpha-amino acid + 2-oxoglutarate = an aromatic oxo-acid + L-glutamate

Pathway or system: Isoleucine, leucine, valine biosynthesis.
